Lipoic acid metabolism - Thermococcus gammatolerans
KEGG pathway tga00785
Organism: Thermococcus gammatolerans (Prokaryotes > Archaea > Methanobacteriota > Thermococcus)
Derived from the reference map by orthology, which does not show that the pathway is active here.
Class: Metabolism > Metabolism of cofactors and vitamins

[Glycine cleavage system (module M00621, partly present)]
1. Glycine + Lipoylprotein <=> [Protein]-S8-aminomethyldihydrolipoyllysine + CO2 (R03425, EC 1.4.4.2). Catalysed by glycine cleavage system P protein (glycine dehydrogenase) subunit 1: gcvP1 (TGAM_1701); glycine cleavage system P protein (glycine dehydrogenase) subunit 2: gcvP2 (TGAM_1700).
2. [Protein]-S8-aminomethyldihydrolipoyllysine + Tetrahydrofolate <=> Dihydrolipoylprotein + 5,10-Methylenetetrahydrofolate + Ammonia (R04125, EC 2.1.2.10). Catalysed by glycine cleavage system T protein (aminomethyltransferase): gcvT (TGAM_0350).
3. Dihydrolipoylprotein <=> Lipoylprotein. Reaction R03815. No gene is listed for this step.
4. From the substrate of step 2: Glycine + Tetrahydrofolate => Ammonia + 5,10-Methylenetetrahydrofolate. Glycine + Tetrahydrofolate + NAD+ <=> 5,10-Methylenetetrahydrofolate + Ammonia + CO2 + NADH + H+ (R01221, EC 1.4.1.27). Catalysed by glycine cleavage system P protein (glycine dehydrogenase) subunit 1: gcvP1; glycine cleavage system P protein (glycine dehydrogenase) subunit 2: gcvP2; glycine cleavage system T protein (aminomethyltransferase): gcvT; glycine cleavage system H protein: gcvH (TGAM_0903).

[Further reactions]
- [Glycine cleavage system H]-N6-octanoyl-L-lysine <=> Dihydrolipoylprotein (R12691). Catalysed by lipoyl synthase: TGAM_0081; lipoyl synthase: TGAM_1412.
- (R)-Lipoate => Lipoyl-AMP. ATP + (R)-Lipoate <=> Diphosphate + Lipoyl-AMP (R07770, EC 6.3.1.20). Catalysed by lipoate---protein ligase: TGAM_0102, TGAM_0697.
- Octanoic acid => [Lipoyl-carrier protein E2]-N6-octanoyl-L-lysine. ATP + Octanoic acid + Lipoyl-carrier protein E2 <=> [Lipoyl-carrier protein E2]-N6-octanoyl-L-lysine + AMP + Diphosphate (R12429, EC 6.3.1.20). Catalysed by lipoate---protein ligase: TGAM_0102, TGAM_0697.
- (R)-Lipoate => Lipoylprotein. ATP + (R)-Lipoate + Glycine cleavage system H <=> Lipoylprotein + AMP + Diphosphate (R12433, EC 6.3.1.20). Catalysed by lipoate---protein ligase: TGAM_0102, TGAM_0697.
- Dihydrolipoate => Dihydrolipoyl-AMP. ATP + Dihydrolipoate <=> Dihydrolipoyl-AMP + Diphosphate (R12434). Catalysed by lipoate---protein ligase: TGAM_0102, TGAM_0697.
- (R)-Lipoate => Enzyme N6-(lipoyl)lysine. ATP + (R)-Lipoate + Lipoyl-carrier protein E2 <=> Enzyme N6-(lipoyl)lysine + AMP + Diphosphate (R12449, EC 6.3.1.20). Catalysed by lipoate---protein ligase: TGAM_0102, TGAM_0697.

[Modules complete in this genome]
- Pyruvate oxidation, pyruvate => acetyl-CoA (M00307)
